Peptidoglycan recycling in Phormidesmis priestleyi ULC007

Class: Cell wall biogenesis. Proteins placed by automatic annotation (unreviewed entries).

Member: anhydro-N-acetylmuramic acid kinase (EC 2.7.1.170). Genes: anmK (C7B65_20325, A0A2T1D8W1)
  1,6-anhydro-N-acetyl-beta-muramate + ATP + H2O = N-acetyl-D-muramate 6-phosphate + ADP + H(+) [RHEA:24952]
